Integrated stress response (ISR) signaling pathway - Malaciobacter molluscorum
KEGG pathway amol04156
Organism: Malaciobacter molluscorum (Prokaryotes > Bacteria > Campylobacterota > Malaciobacter)
Derived from the reference map by orthology, which does not show that the pathway is active here.
Class: Cellular Processes > Cell growth and death

[Genes]
- htpG (AMOL_0919): chaperone protein HtpG [K04079]
- AMOL_0179: tRNA-Met [K14230]
- AMOL_0183: tRNA-Met [K14230]
- AMOL_0184: tRNA-Met [K14230]
- AMOL_1423: tRNA-Met [K14230]
- AMOL_1428: tRNA-Met [K14230]
- dnaK (AMOL_2579): DnaK system heat shock chaperone [K04043]
- groEL (AMOL_0486): 60 kD chaperonin (cpn60) [K04077; EC 5.6.1.7]
